protein > synthesis > ribosomal protein > eukaryotic > 60S subunit > L7/L30/S12
Physcomitrium patens, MapMan bin assignment (MapMan 3, cosmoss V1.6)

Identifier: 29.2.1.2.2.1730
Parent bin: protein > synthesis > ribosomal protein > eukaryotic > 60S subunit

Genes assigned to this bin (4):
Pp1s28_42V6.1, Pp1s34_345V6.1, Pp1s65_24V6.1, Pp1s65_29V6.1
